Shoot (tiller) formation and regulation of tiller angle

Organism: Oryza longistaminata
Source: Plant Reactome R-OLO-9924451; GO: gravitropism (GO:0009630)

Inferred computationally, by protein orthology, from the curated rice pathway; names of forms and residue numbers follow that pathway's proteins.

Parent pathway: Shoot gravitropism: development, growth, and architecture of shoot in response to gravity

Steps (the source gives no order):

Step 1. transcription of OsG1
Outputs: KN541104.1_FG001
Compartment: nucleoplasm

Step 2. Transcription of HSFA2D
Outputs: Homologues of HSFA2D
Compartment: nucleoplasm
Where:
  Homologues of HSFA2D = any of HSFA2D (KN538724.1_FG004), HSFA2D (KN540622.1_FG002)

Step 3. Transcription of TAC1
Outputs: TAC1 (KN538773.1_FG007)
Compartment: nucleoplasm

Step 4. Expression of SAUR39
Outputs: SAUR39 (KN541561.1_FG002)
Compartment: cytosol

Step 5. Expression of OsEXPA5
Outputs: EXPB5 (KN538944.1_FG005)
Compartment: basolateral plasma membrane

Participating genes (6): KN538724.1_FG004, KN538773.1_FG007, KN538944.1_FG005, KN540622.1_FG002, KN541104.1_FG001, KN541561.1_FG002